AMP biosynthesis via salvage pathway in Metabacillus mangrovi

Class: Purine metabolism. Proteins placed by automatic annotation (unreviewed entries).

Sub-pathway: AMP from ADP
Step 1 of 1: adenylate kinase (EC 2.7.4.3). Genes: adk (GKZ89_17015, A0A7X2V5S5)
  AMP + ATP = 2 ADP [RHEA:12973]

Sub-pathway: AMP from adenine
Step 1 of 1: adenine phosphoribosyltransferase (EC 2.4.2.7). Genes: apt (GKZ89_03925, A0A7X2V3X4)
  AMP + diphosphate = 5-phospho-alpha-D-ribose 1-diphosphate + adenine [RHEA:16609]
